Starch and sucrose metabolism in Collinsella aerofaciens ERR1022282
Subsystem of AGORA2 Collinsella aerofaciens ERR1022282, a genome-scale metabolic model of Collinsella aerofaciens ERR1022282, version 2.01. It holds 14 reactions and 13 genes.

reaction | equation | compartment | EC | gene rule | PMID
Amylopectin hydrolysis | Amylopectin, 900 repeat units + 299 H2O -> 300 maltotriose | extracellular space | - | - | -
1,4-beta-D-Glucan glucohydrolase | cellobiose + H2O -> 2 D-glucose | cytosol | 3.2.1.21 | ERR1022282.contigs.RAST.CDS.1322 or ERR1022282.contigs.RAST.CDS.688 | -
beta-glucosidase (methyl-alpha-D-glucoside) | H2O + alpha-Methyl-D-glucoside <-> D-glucose + methanol | cytosol | 3.2.1.21 | ERR1022282.contigs.RAST.CDS.688 or ERR1022282.contigs.RAST.CDS.1322 | -
beta-glucosidase | H2O + beta-Methylglucoside <-> D-glucose + methanol | cytosol | 3.2.1.21 | ERR1022282.contigs.RAST.CDS.1322 or ERR1022282.contigs.RAST.CDS.688 | -
beta-fructofuranosidase | H2O + Sucrose 6-phosphate -> D-Fructose + D-Glucose 6-phosphate | cytosol | 3.2.1.26 | ERR1022282.contigs.RAST.CDS.953 or ERR1022282.contigs.RAST.CDS.1417 or ERR1022282.contigs.RAST.CDS.1415 | -
glycogen synthase (ADPGlc) | ADP alpha-D-glucoside(2-) -> ADP + Glycogen + H+ | cytosol | 2.4.1.21 | ERR1022282.contigs.RAST.CDS.1063 | -
glycogen phosphorylase | Glycogen + phosphate -> D-Glucose 1-phosphate | cytosol | - | ERR1022282.contigs.RAST.CDS.1271 or ERR1022282.contigs.RAST.CDS.1066 | -
maltose-6-phosphate hydrolase | H2O + Maltose 6-phosphate -> D-Glucose 6-phosphate + D-glucose | cytosol | 3.2.1.122 | ERR1022282.contigs.RAST.CDS.370 or ERR1022282.contigs.RAST.CDS.1598 | -
Maltodextrin Glucosidase (Maltotriose) | H2O + maltotriose -> D-glucose + Maltose | cytosol | 3.2.1.20 | - | -
Amylomaltase (maltotriose) | Maltose + maltotriose -> D-glucose + Maltotetraose | cytosol | 2.4.1.25 | ERR1022282.contigs.RAST.CDS.1062 or ERR1022282.contigs.RAST.CDS.1272 | -
Amylomaltase (maltotetraose) | Maltose + Maltotetraose -> D-glucose + maltopentaose | cytosol | 2.4.1.25 | ERR1022282.contigs.RAST.CDS.1272 or ERR1022282.contigs.RAST.CDS.1062 | -
Amylomaltase (maltopentaose) | Maltose + maltopentaose -> D-glucose + Maltohexaose | cytosol | 2.4.1.25 | ERR1022282.contigs.RAST.CDS.1272 or ERR1022282.contigs.RAST.CDS.1062 | -
Amylomaltase (maltohexaose) | Maltose + Maltohexaose -> D-glucose + maltoheptaose | cytosol | 2.4.1.25 | ERR1022282.contigs.RAST.CDS.1272 or ERR1022282.contigs.RAST.CDS.1062 | -
Alpha-Glucosidase | H2O + Maltose -> 2 D-glucose | cytosol | 3.2.1.20 | ERR1022282.contigs.RAST.CDS.1912 | -

Genes: ERR1022282.contigs.RAST.CDS.1062, ERR1022282.contigs.RAST.CDS.1272, ERR1022282.contigs.RAST.CDS.1322, ERR1022282.contigs.RAST.CDS.688, ERR1022282.contigs.RAST.CDS.953, ERR1022282.contigs.RAST.CDS.1417, ERR1022282.contigs.RAST.CDS.1415, ERR1022282.contigs.RAST.CDS.1271, ERR1022282.contigs.RAST.CDS.1066, ERR1022282.contigs.RAST.CDS.1063, ERR1022282.contigs.RAST.CDS.1912, ERR1022282.contigs.RAST.CDS.370, ERR1022282.contigs.RAST.CDS.1598